Organism: Digitaria exilis
Source: MapMan bin assignment (PLAZA 5.0)

Subunit XPD (2):
Dexi3A01G0011430, Dexi3A01G0011090

Subunit SSL1 (2):
Dexi7A01G0012160, Dexi7B01G0012780

Subunit SSL2/XPB (2):
Dexi5A01G0023960, Dexi5B01G0024190

Subunit TFB1 (4):
Dexi6A01G0004140, Dexi6B01G0003880, Dexi6A01G0004180, Dexi6B01G0003850

Subunit TFB2 (2):
Dexi7B01G0023930, Dexi7A01G0023290

Subunit TFB4 (2):
Dexi1A01G0002510, Dexi1B01G0002450

Subunit TFB5 (2):
Dexi3B01G0008390, Dexi3A01G0008330

MapMan bin: DNA damage response > nucleotide excision repair (NER) > multi-functional TFIIh complex > core module
Identifier: 14.6.3.2
Parent bin: DNA damage response > nucleotide excision repair (NER) > multi-functional TFIIh complex
Child terms with annotated genes: DNA damage response > nucleotide excision repair (NER) > multi-functional TFIIh complex > core module > subunit XPD (2); DNA damage response > nucleotide excision repair (NER) > multi-functional TFIIh complex > core module > subunit SSL1 (2); DNA damage response > nucleotide excision repair (NER) > multi-functional TFIIh complex > core module > subunit SSL2/XPB (2); DNA damage response > nucleotide excision repair (NER) > multi-functional TFIIh complex > core module > subunit TFB1 (4); DNA damage response > nucleotide excision repair (NER) > multi-functional TFIIh complex > core module > subunit TFB2 (2); DNA damage response > nucleotide excision repair (NER) > multi-functional TFIIh complex > core module > subunit TFB4 (2); DNA damage response > nucleotide excision repair (NER) > multi-functional TFIIh complex > core module > subunit TFB5 (2)
